# Sumo2
Organism: Rattus norvegicus (translated from human by orthology)
Modification: sumoylation

Substrates and sites (the sources may list a subunit or partner of the modifying enzyme):
1. Cebpa: Lys159 [HPRD; PMID 12511558]